AGORA2 Escherichia coli ERR2221401: Nitrogen metabolism
Organism: Escherichia coli ERR2221401
6 reactions and 3 genes.

1. carbamate hydro-lyase (CBMTHL), EC 4.2.1.104
   Cyanate + H2O => Carbamate  (cytosol)
   Genes: ERR2221401.contigs.RAST.CDS.2242

2. carbamate hydro-lyase (CBMTHL2), EC 4.2.1.104
   Carbamate + 2 H+ <=> CO2 + Ammonium  (cytosol)
   Genes: ERR2221401.contigs.RAST.CDS.2242

3. Cyanate C-N-lyase (CYNTCNL)
   Cyanate + H+ + Bicarbonate <=> Carbamate + CO2  (cytosol)
   Genes: ERR2221401.contigs.RAST.CDS.2242

4. nitric oxide dioxygenase (NODOx), EC 1.14.12.17
   NADH + 2 Nitric oxide + 2 O2 => H+ + NAD+ + 2 Nitrate  (cytosol)
   Genes: ERR2221401.contigs.RAST.CDS.4460

5. nitric oxide dioxygenase (NODOy), EC 1.14.12.17
   NADPH + 2 Nitric oxide + 2 O2 => H+ + NADP+ + 2 Nitrate  (cytosol)
   Genes: ERR2221401.contigs.RAST.CDS.4460

6. Ureidoglycolate hydrolase (UGLYCH), EC 3.5.3.19
   H2O + 2 H+ + (-)-Ureidoglycolate => CO2 + glyoxylate + 2 Ammonium  (cytosol)
   Genes: ERR2221401.contigs.RAST.CDS.1172

Genes: ERR2221401.contigs.RAST.CDS.2242, ERR2221401.contigs.RAST.CDS.4460, ERR2221401.contigs.RAST.CDS.1172